GMP biosynthesis in Indolivaga capnocytophagoides

Class: Purine metabolism. Proteins placed by automatic annotation (unreviewed entries).

Sub-pathway: GMP from XMP (L-Gln route)
Step 1 of 1: GMP synthase (glutamine-hydrolyzing) (EC 6.3.5.2). Genes: guaA (E2605_08945, A0A4Y8L4C8)
  XMP + L-glutamine + ATP + H2O = GMP + L-glutamate + AMP + diphosphate + 2 H(+) [RHEA:11680]
